Pectin degradation in [Bacillus] selenitireducens MLS10

Class: Glycan metabolism. Proteins placed by automatic annotation (unreviewed entries).

Sub-pathway: 2-dehydro-3-deoxy-D-gluconate from pectin
Step 4 of 5: 5-dehydro-4-deoxy-D-glucuronate isomerase (EC 5.3.1.17). Genes: kduI (Bsel_0460, D6XXE1)
  5-dehydro-4-deoxy-D-glucuronate = 3-deoxy-D-glycero-2,5-hexodiulosonate [RHEA:23896]
